Organism: Flavobacterium subsaxonicum WB 4.1-42 = DSM 21790. Proteins placed by automatic annotation (unreviewed entries).

Sub-pathway: L-homocysteine from S-adenosyl-L-homocysteine
Step 1 of 1: adenosylhomocysteinase (EC 3.13.2.1). Genes: ahcY (Q766_17880, A0A0A2MIM2)
  S-adenosyl-L-homocysteine + H2O = L-homocysteine + adenosine [RHEA:21708]

Pathway: L-homocysteine biosynthesis (amino-acid biosynthesis) in Flavobacterium subsaxonicum WB 4.1-42 = DSM 21790.
